AMP biosynthesis via de novo pathway in Methylosinus sporium

Class: Purine metabolism. Proteins placed by automatic annotation (unreviewed entries).

Sub-pathway: AMP from IMP
Step 1 of 2: adenylosuccinate synthase (EC 6.3.4.4). Genes: purA (C5689_11555, A0A2U1SQ76)
  IMP + L-aspartate + GTP = N(6)-(1,2-dicarboxyethyl)-AMP + GDP + phosphate + 2 H(+) [RHEA:15753]
Step 2 of 2: adenylosuccinate lyase (EC 4.3.2.2). Genes: C5689_04195 (A0A2U1STQ8)
  N(6)-(1,2-dicarboxyethyl)-AMP = fumarate + AMP [RHEA:16853]
  (2S)-2-[5-amino-1-(5-phospho-beta-D-ribosyl)imidazole-4-carboxamido]succinate = 5-amino-1-(5-phospho-beta-D-ribosyl)imidazole-4-carboxamide + fumarate [RHEA:23920]
